Organism: Paramixta manurensis. Proteins placed by automatic annotation (unreviewed entries).

Sub-pathway: iminoaspartate from L-aspartate (oxidase route)
Step 1 of 1: L-aspartate oxidase (EC 1.4.3.16). Genes: PMPD1_3343 (A0A6M8UBT3)
  L-aspartate + O2 = iminosuccinate + H2O2 [RHEA:25876]

Sub-pathway: nicotinate D-ribonucleotide from nicotinate
Step 1 of 1: nicotinate phosphoribosyltransferase (EC 6.3.4.21). Genes: pncB (PMPD1_1676, A0A6M8UDP2)
  5-phospho-alpha-D-ribose 1-diphosphate + nicotinate + ATP + H2O = nicotinate beta-D-ribonucleotide + ADP + phosphate + diphosphate [RHEA:36163]

Sub-pathway: deamido-NAD(+) from nicotinate D-ribonucleotide
Step 1 of 1: nicotinate-nucleotide adenylyltransferase (EC 2.7.7.18). Genes: nadD (PMPD1_1404, A0A6M8UHS1)
  nicotinate beta-D-ribonucleotide + ATP + H(+) = deamido-NAD(+) + diphosphate [RHEA:22860]

Sub-pathway: NAD(+) from deamido-NAD(+) (ammonia route)
Step 1 of 1: NAD(+) synthase (EC 6.3.1.5). Genes: nadE (PMPD1_2042, A0A6M8UH13)
  deamido-NAD(+) + NH4(+) + ATP = AMP + diphosphate + NAD(+) + H(+) [RHEA:21188]

Sub-pathway: quinolinate from iminoaspartate
Step 1 of 1: quinolinate synthase (EC 2.5.1.72). Genes: nadA (PMPD1_1470, A0A6M8U6Z1)
  iminosuccinate + dihydroxyacetone phosphate = quinolinate + phosphate + 2 H2O + H(+) [RHEA:25888]

Not placed at a step:
Other members. Genes: PMPD1_0884 (A0A6M8U5F8)

Pathway: NAD(+) biosynthesis (cofactor biosynthesis) in Paramixta manurensis.
